Clusters of the STRING functional association network
Organism: Oryza glaberrima

Mixed, incl. Armadillo/beta-catenin-like repeats, and Regulation of salicylic acid mediated signaling pathway: I1NNZ1_ORYGL, I1NP68_ORYGL, I1NU66_ORYGL, I1NV03_ORYGL, I1NYV7_ORYGL, I1NZJ3_ORYGL, I1P1V5_ORYGL, I1P1W3_ORYGL, I1P1W7_ORYGL, I1P4Z0_ORYGL, I1P779_ORYGL, I1P7Y1_ORYGL, I1P9I5_ORYGL, I1PCJ8_ORYGL, I1PFJ2_ORYGL, I1PPZ7_ORYGL, I1PRI1_ORYGL, I1PYD7_ORYGL, I1PYN2_ORYGL, I1Q010_ORYGL, I1Q124_ORYGL, I1Q127_ORYGL, I1Q128_ORYGL, I1Q821_ORYGL, I1Q8R9_ORYGL, I1QAY3_ORYGL, I1QE92_ORYGL, I1QEJ1_ORYGL, I1QHN4_ORYGL, I1QIG6_ORYGL, I1QIR0_ORYGL, I1QMT9_ORYGL, I1QMZ8_ORYGL, I1QN01_ORYGL, I1QN04_ORYGL, I1QNM3_ORYGL, I1QNR5_ORYGL, I1QQW9_ORYGL, I1R228_ORYGL, I1R229_ORYGL
Exocyst: I1NMX8_ORYGL, I1NN86_ORYGL, I1NPC1_ORYGL, I1NQT5_ORYGL, I1NRV8_ORYGL, I1NRZ4_ORYGL, I1NSX2_ORYGL, I1NSX3_ORYGL, I1NUE9_ORYGL, I1NUF0_ORYGL, I1NUS0_ORYGL, I1NW69_ORYGL, I1NXA1_ORYGL, I1P0H1_ORYGL, I1P4A8_ORYGL, I1P603_ORYGL, I1P7V4_ORYGL, I1PBZ5_ORYGL, I1PCP6_ORYGL, I1PDM4_ORYGL, I1PGG4_ORYGL, I1PI11_ORYGL, I1PIN8_ORYGL, I1PL82_ORYGL, I1PLK9_ORYGL, I1PR41_ORYGL, I1PR42_ORYGL, I1PUV5_ORYGL, I1PUZ5_ORYGL, I1PUZ6_ORYGL, I1PYM8_ORYGL, I1Q027_ORYGL, I1Q1A8_ORYGL, I1Q2M6_ORYGL, I1Q4X0_ORYGL, I1Q8V4_ORYGL, I1QEA7_ORYGL, I1QGN7_ORYGL, I1QHK5_ORYGL, I1QJ83_ORYGL, I1QK82_ORYGL, I1QLK9_ORYGL, I1QN61_ORYGL, I1QPA0_ORYGL, I1QUG5_ORYGL, I1QUH4_ORYGL, I1QV11_ORYGL, I1QV17_ORYGL, I1QV33_ORYGL, I1QV34_ORYGL, I1QV35_ORYGL, I1QXU9_ORYGL, I1QY05_ORYGL, I1QZA7_ORYGL, I1R088_ORYGL, I1R120_ORYGL, I1R1U4_ORYGL, I1R495_ORYGL, I1R559_ORYGL, I1R623_ORYGL
Exocyst: I1NMX8_ORYGL, I1NN86_ORYGL, I1NPC1_ORYGL, I1NQT5_ORYGL, I1NRV8_ORYGL, I1NRZ4_ORYGL, I1NSX2_ORYGL, I1NSX3_ORYGL, I1NUE9_ORYGL, I1NUF0_ORYGL, I1NUS0_ORYGL, I1NW69_ORYGL, I1NXA1_ORYGL, I1P0H1_ORYGL, I1P4A8_ORYGL, I1P603_ORYGL, I1P7V4_ORYGL, I1PBZ5_ORYGL, I1PCP6_ORYGL, I1PDM4_ORYGL, I1PGG4_ORYGL, I1PI11_ORYGL, I1PIN8_ORYGL, I1PL82_ORYGL, I1PLK9_ORYGL, I1PR41_ORYGL, I1PR42_ORYGL, I1PUV5_ORYGL, I1PUZ5_ORYGL, I1PUZ6_ORYGL, I1PYM8_ORYGL, I1Q027_ORYGL, I1Q1A8_ORYGL, I1Q2M6_ORYGL, I1Q4X0_ORYGL, I1Q8V4_ORYGL, I1QEA7_ORYGL, I1QGN7_ORYGL, I1QHK5_ORYGL, I1QJ83_ORYGL, I1QK82_ORYGL, I1QLK9_ORYGL, I1QN61_ORYGL, I1QPA0_ORYGL, I1QUG5_ORYGL, I1QUH4_ORYGL, I1QXU9_ORYGL, I1QY05_ORYGL, I1QZA7_ORYGL, I1R088_ORYGL, I1R120_ORYGL, I1R1U4_ORYGL, I1R495_ORYGL, I1R559_ORYGL, I1R623_ORYGL
Mixed, incl. Armadillo/beta-catenin-like repeats, and Regulation of salicylic acid mediated signaling pathway: I1NNZ1_ORYGL, I1NP68_ORYGL, I1NU66_ORYGL, I1NV03_ORYGL, I1NYV7_ORYGL, I1NZJ3_ORYGL, I1P1W3_ORYGL, I1P4Z0_ORYGL, I1P779_ORYGL, I1P7Y1_ORYGL, I1PCJ8_ORYGL, I1PFJ2_ORYGL, I1PRI1_ORYGL, I1PYN2_ORYGL, I1Q010_ORYGL, I1Q124_ORYGL, I1Q127_ORYGL, I1Q128_ORYGL, I1Q8R9_ORYGL, I1QAY3_ORYGL, I1QE92_ORYGL, I1QHN4_ORYGL, I1QIG6_ORYGL, I1QIR0_ORYGL, I1QMT9_ORYGL, I1QMZ8_ORYGL, I1QN01_ORYGL, I1QN04_ORYGL, I1QNM3_ORYGL, I1QNR5_ORYGL, I1QQW9_ORYGL, I1R228_ORYGL, I1R229_ORYGL
Exocyst: I1NMX8_ORYGL, I1NN86_ORYGL, I1NPC1_ORYGL, I1NQT5_ORYGL, I1NRV8_ORYGL, I1NRZ4_ORYGL, I1NSX2_ORYGL, I1NSX3_ORYGL, I1NUE9_ORYGL, I1NUF0_ORYGL, I1NUS0_ORYGL, I1NW69_ORYGL, I1NXA1_ORYGL, I1P0H1_ORYGL, I1P4A8_ORYGL, I1P603_ORYGL, I1P7V4_ORYGL, I1PBZ5_ORYGL, I1PCP6_ORYGL, I1PDM4_ORYGL, I1PGG4_ORYGL, I1PI11_ORYGL, I1PIN8_ORYGL, I1PL82_ORYGL, I1PR41_ORYGL, I1PR42_ORYGL, I1PUV5_ORYGL, I1PUZ6_ORYGL, I1PYM8_ORYGL, I1Q027_ORYGL, I1Q1A8_ORYGL, I1Q2M6_ORYGL, I1Q4X0_ORYGL, I1Q8V4_ORYGL, I1QEA7_ORYGL, I1QGN7_ORYGL, I1QHK5_ORYGL, I1QJ83_ORYGL, I1QLK9_ORYGL, I1QN61_ORYGL, I1QPA0_ORYGL, I1QUH4_ORYGL, I1QXU9_ORYGL, I1QY05_ORYGL, I1QZA7_ORYGL, I1R120_ORYGL, I1R1U4_ORYGL, I1R495_ORYGL, I1R559_ORYGL, I1R623_ORYGL
Exocyst: I1NMX8_ORYGL, I1NN86_ORYGL, I1NPC1_ORYGL, I1NRV8_ORYGL, I1NSX2_ORYGL, I1NSX3_ORYGL, I1NUE9_ORYGL, I1NUF0_ORYGL, I1NUS0_ORYGL, I1NW69_ORYGL, I1NXA1_ORYGL, I1P4A8_ORYGL, I1P603_ORYGL, I1P7V4_ORYGL, I1PBZ5_ORYGL, I1PCP6_ORYGL, I1PDM4_ORYGL, I1PGG4_ORYGL, I1PI11_ORYGL, I1PIN8_ORYGL, I1PL82_ORYGL, I1PR41_ORYGL, I1PR42_ORYGL, I1PUV5_ORYGL, I1PUZ6_ORYGL, I1PYM8_ORYGL, I1Q027_ORYGL, I1Q1A8_ORYGL, I1Q2M6_ORYGL, I1Q4X0_ORYGL, I1Q8V4_ORYGL, I1QEA7_ORYGL, I1QHK5_ORYGL, I1QJ83_ORYGL, I1QLK9_ORYGL, I1QN61_ORYGL, I1QPA0_ORYGL, I1QUH4_ORYGL, I1QXU9_ORYGL, I1QY05_ORYGL, I1QZA7_ORYGL, I1R120_ORYGL, I1R1U4_ORYGL, I1R495_ORYGL, I1R559_ORYGL
Mixed, incl. Regulation of NF-kappa B signaling, and Protein phosphatase 2C family: I1NNZ1_ORYGL, I1NV03_ORYGL, I1NYV7_ORYGL, I1NZJ3_ORYGL, I1P1W3_ORYGL, I1P4Z0_ORYGL, I1P779_ORYGL, I1PCJ8_ORYGL, I1PFJ2_ORYGL, I1PRI1_ORYGL, I1PYN2_ORYGL, I1Q010_ORYGL, I1Q124_ORYGL, I1QAY3_ORYGL, I1QE92_ORYGL, I1QHN4_ORYGL, I1QIG6_ORYGL, I1QIR0_ORYGL, I1QMT9_ORYGL, I1QMZ8_ORYGL, I1QN04_ORYGL, I1QNM3_ORYGL, I1QNR5_ORYGL, I1QQW9_ORYGL, I1R228_ORYGL, I1R229_ORYGL
Exocyst: I1NMX8_ORYGL, I1NPC1_ORYGL, I1NRV8_ORYGL, I1NSX2_ORYGL, I1NSX3_ORYGL, I1NUE9_ORYGL, I1NUF0_ORYGL, I1NUS0_ORYGL, I1NXA1_ORYGL, I1P4A8_ORYGL, I1P603_ORYGL, I1P7V4_ORYGL, I1PBZ5_ORYGL, I1PCP6_ORYGL, I1PDM4_ORYGL, I1PGG4_ORYGL, I1PI11_ORYGL, I1PL82_ORYGL, I1PR41_ORYGL, I1PR42_ORYGL, I1PUV5_ORYGL, I1PYM8_ORYGL, I1Q027_ORYGL, I1Q1A8_ORYGL, I1Q2M6_ORYGL, I1Q4X0_ORYGL, I1Q8V4_ORYGL, I1QEA7_ORYGL, I1QHK5_ORYGL, I1QJ83_ORYGL, I1QLK9_ORYGL, I1QN61_ORYGL, I1QPA0_ORYGL, I1QUH4_ORYGL, I1QXU9_ORYGL, I1QY05_ORYGL, I1QZA7_ORYGL, I1R1U4_ORYGL, I1R495_ORYGL, I1R559_ORYGL
Exocyst: I1NMX8_ORYGL, I1NRV8_ORYGL, I1NSX2_ORYGL, I1NSX3_ORYGL, I1NUS0_ORYGL, I1NXA1_ORYGL, I1P4A8_ORYGL, I1P603_ORYGL, I1P7V4_ORYGL, I1PBZ5_ORYGL, I1PCP6_ORYGL, I1PDM4_ORYGL, I1PGG4_ORYGL, I1PI11_ORYGL, I1PL82_ORYGL, I1PR41_ORYGL, I1PR42_ORYGL, I1PUV5_ORYGL, I1Q027_ORYGL, I1Q1A8_ORYGL, I1Q2M6_ORYGL, I1Q4X0_ORYGL, I1Q8V4_ORYGL, I1QEA7_ORYGL, I1QHK5_ORYGL, I1QJ83_ORYGL, I1QLK9_ORYGL, I1QPA0_ORYGL, I1QUH4_ORYGL, I1QXU9_ORYGL, I1QY05_ORYGL, I1QZA7_ORYGL, I1R1U4_ORYGL, I1R495_ORYGL, I1R559_ORYGL
Exocyst: I1NMX8_ORYGL, I1NRV8_ORYGL, I1NSX2_ORYGL, I1NSX3_ORYGL, I1NXA1_ORYGL, I1P4A8_ORYGL, I1P603_ORYGL, I1P7V4_ORYGL, I1PDM4_ORYGL, I1PGG4_ORYGL, I1PI11_ORYGL, I1PL82_ORYGL, I1PR41_ORYGL, I1PR42_ORYGL, I1PUV5_ORYGL, I1Q1A8_ORYGL, I1Q2M6_ORYGL, I1Q4X0_ORYGL, I1Q8V4_ORYGL, I1QEA7_ORYGL, I1QHK5_ORYGL, I1QJ83_ORYGL, I1QLK9_ORYGL, I1QPA0_ORYGL, I1QUH4_ORYGL, I1QXU9_ORYGL, I1QY05_ORYGL, I1QZA7_ORYGL, I1R495_ORYGL, I1R559_ORYGL
Exocyst: I1NMX8_ORYGL, I1NRV8_ORYGL, I1NSX2_ORYGL, I1NSX3_ORYGL, I1NXA1_ORYGL, I1P4A8_ORYGL, I1P7V4_ORYGL, I1PDM4_ORYGL, I1PGG4_ORYGL, I1PI11_ORYGL, I1PL82_ORYGL, I1PR41_ORYGL, I1PR42_ORYGL, I1Q1A8_ORYGL, I1Q2M6_ORYGL, I1Q8V4_ORYGL, I1QEA7_ORYGL, I1QHK5_ORYGL, I1QLK9_ORYGL, I1QUH4_ORYGL, I1QXU9_ORYGL, I1QY05_ORYGL, I1QZA7_ORYGL, I1R495_ORYGL, I1R559_ORYGL
Mostly uncharacterized, incl. Regulation of NF-kappa B signaling, and U-box domain: I1NNZ1_ORYGL, I1NYV7_ORYGL, I1NZJ3_ORYGL, I1P1W3_ORYGL, I1P779_ORYGL, I1PCJ8_ORYGL, I1PFJ2_ORYGL, I1Q124_ORYGL, I1QE92_ORYGL, I1QHN4_ORYGL, I1QIG6_ORYGL, I1QIR0_ORYGL, I1QMT9_ORYGL, I1QMZ8_ORYGL, I1QN04_ORYGL, I1QNM3_ORYGL, I1QNR5_ORYGL, I1QQW9_ORYGL, I1R229_ORYGL
Golgi to plasma membrane transport, and Extracellular exosome: I1NMX8_ORYGL, I1NRV8_ORYGL, I1NSX2_ORYGL, I1NSX3_ORYGL, I1P4A8_ORYGL, I1P7V4_ORYGL, I1PDM4_ORYGL, I1PGG4_ORYGL, I1PI11_ORYGL, I1PL82_ORYGL, I1PR41_ORYGL, I1Q2M6_ORYGL, I1Q8V4_ORYGL, I1QEA7_ORYGL, I1QHK5_ORYGL, I1QUH4_ORYGL, I1QY05_ORYGL, I1QZA7_ORYGL, I1R495_ORYGL, I1R559_ORYGL
Golgi to plasma membrane transport: I1NMX8_ORYGL, I1NRV8_ORYGL, I1NSX2_ORYGL, I1P4A8_ORYGL, I1P7V4_ORYGL, I1PDM4_ORYGL, I1PGG4_ORYGL, I1PI11_ORYGL, I1PL82_ORYGL, I1Q8V4_ORYGL, I1QEA7_ORYGL, I1QHK5_ORYGL, I1QUH4_ORYGL, I1QZA7_ORYGL, I1R559_ORYGL
Golgi to plasma membrane transport: I1NMX8_ORYGL, I1P4A8_ORYGL, I1P7V4_ORYGL, I1PDM4_ORYGL, I1PGG4_ORYGL, I1PL82_ORYGL, I1Q8V4_ORYGL, I1QHK5_ORYGL, I1QZA7_ORYGL, I1R559_ORYGL
Extracellular exosome, and Exocyst complex component Sec3: I1P4A8_ORYGL, I1PL82_ORYGL, I1QHK5_ORYGL, I1QZA7_ORYGL, I1R559_ORYGL
Mixed, incl. Regulation of NF-kappa B signaling, and U-box domain: I1NNZ1_ORYGL, I1NZJ3_ORYGL, I1PCJ8_ORYGL, I1PFJ2_ORYGL, I1Q124_ORYGL, I1QE92_ORYGL, I1QHN4_ORYGL, I1QIG6_ORYGL, I1QIR0_ORYGL, I1QMT9_ORYGL, I1QMZ8_ORYGL, I1QNR5_ORYGL, I1QQW9_ORYGL
Mixed, incl. Regulation of NF-kappa B signaling, and Amino-acid racemase activity: I1NNZ1_ORYGL, I1NZJ3_ORYGL, I1PFJ2_ORYGL, I1Q124_ORYGL, I1QMT9_ORYGL, I1QQW9_ORYGL
Tubulin complex assembly, and CAP Gly-rich domain: I1NP27_ORYGL, I1NZX6_ORYGL, I1P1A9_ORYGL, I1P3Y3_ORYGL, I1PR95_ORYGL, I1PRP2_ORYGL
Clathrin binding, and ADP-ribosylation factor GTPase-activating protein AGD14-like: I1NJR8_ORYGL, I1NM05_ORYGL, I1NPM9_ORYGL, I1NQX4_ORYGL, I1NRZ0_ORYGL, I1NSM7_ORYGL, I1NT69_ORYGL, I1NW17_ORYGL, I1NXR9_ORYGL, I1NYG7_ORYGL, I1P075_ORYGL, I1P076_ORYGL, I1P1R0_ORYGL, I1P3A4_ORYGL, I1P597_ORYGL, I1P5A9_ORYGL, I1P5C4_ORYGL, I1P6T0_ORYGL, I1P774_ORYGL, I1P7X2_ORYGL, I1P9Z6_ORYGL, I1PAV4_ORYGL, I1PBD5_ORYGL, I1PE84_ORYGL, I1PFH8_ORYGL, I1PPD7_ORYGL, I1PRU6_ORYGL, I1PVT7_ORYGL, I1PX22_ORYGL, I1PXN1_ORYGL, I1PZZ1_ORYGL, I1Q4B7_ORYGL, I1Q4Y4_ORYGL, I1Q6V9_ORYGL, I1Q8S3_ORYGL, I1Q8T3_ORYGL, I1Q8T5_ORYGL, I1QD38_ORYGL, I1QGU5_ORYGL, I1QII0_ORYGL, I1QMK9_ORYGL, I1QPN6_ORYGL, I1QS14_ORYGL, I1QVB6_ORYGL, I1QX03_ORYGL, I1QYX2_ORYGL, I1R4W1_ORYGL, I1R899_ORYGL
ENTH domain, and Clathrin coat: I1NJR8_ORYGL, I1NM05_ORYGL, I1NPM9_ORYGL, I1NQX4_ORYGL, I1NRZ0_ORYGL, I1NSM7_ORYGL, I1NT69_ORYGL, I1NW17_ORYGL, I1NXR9_ORYGL, I1NYG7_ORYGL, I1P075_ORYGL, I1P076_ORYGL, I1P1R0_ORYGL, I1P3A4_ORYGL, I1P597_ORYGL, I1P5A9_ORYGL, I1P5C4_ORYGL, I1P6T0_ORYGL, I1P774_ORYGL, I1P7X2_ORYGL, I1P9Z6_ORYGL, I1PBD5_ORYGL, I1PE84_ORYGL, I1PFH8_ORYGL, I1PPD7_ORYGL, I1PRU6_ORYGL, I1PX22_ORYGL, I1PXN1_ORYGL, I1PZZ1_ORYGL, I1Q4B7_ORYGL, I1Q4Y4_ORYGL, I1Q6V9_ORYGL, I1Q8S3_ORYGL, I1QD38_ORYGL, I1QGU5_ORYGL, I1QII0_ORYGL, I1QMK9_ORYGL, I1QPN6_ORYGL, I1QS14_ORYGL, I1QVB6_ORYGL, I1QX03_ORYGL, I1QYX2_ORYGL, I1R4W1_ORYGL
Clathrin binding, and Oligonucleotide/oligosaccharide-binding (OB)-fold: I1NJR8_ORYGL, I1NM05_ORYGL, I1NPM9_ORYGL, I1NRZ0_ORYGL, I1NT69_ORYGL, I1NW17_ORYGL, I1NXR9_ORYGL, I1P075_ORYGL, I1P076_ORYGL, I1P1R0_ORYGL, I1P3A4_ORYGL, I1P5A9_ORYGL, I1P5C4_ORYGL, I1P6T0_ORYGL, I1P774_ORYGL, I1P9Z6_ORYGL, I1PBD5_ORYGL, I1PE84_ORYGL, I1PFH8_ORYGL, I1PPD7_ORYGL, I1PRU6_ORYGL, I1PX22_ORYGL, I1Q4B7_ORYGL, I1Q4Y4_ORYGL, I1Q6V9_ORYGL, I1QD38_ORYGL, I1QGU5_ORYGL, I1QII0_ORYGL, I1QMK9_ORYGL, I1QPN6_ORYGL, I1QS14_ORYGL, I1QVB6_ORYGL, I1QX03_ORYGL, I1QYX2_ORYGL, I1R4W1_ORYGL
Clathrin coat, and Oligonucleotide/oligosaccharide-binding (OB)-fold: I1NJR8_ORYGL, I1NM05_ORYGL, I1NPM9_ORYGL, I1NRZ0_ORYGL, I1NT69_ORYGL, I1NW17_ORYGL, I1P075_ORYGL, I1P076_ORYGL, I1P1R0_ORYGL, I1P3A4_ORYGL, I1P5A9_ORYGL, I1P5C4_ORYGL, I1P6T0_ORYGL, I1P774_ORYGL, I1PBD5_ORYGL, I1PE84_ORYGL, I1PFH8_ORYGL, I1PPD7_ORYGL, I1PX22_ORYGL, I1Q6V9_ORYGL, I1QD38_ORYGL, I1QGU5_ORYGL, I1QII0_ORYGL, I1QMK9_ORYGL, I1QPN6_ORYGL, I1QS14_ORYGL, I1QVB6_ORYGL, I1QX03_ORYGL, I1QYX2_ORYGL, I1R4W1_ORYGL
Clathrin coat, and Oligonucleotide/oligosaccharide-binding (OB)-fold: I1NJR8_ORYGL, I1NPM9_ORYGL, I1NRZ0_ORYGL, I1NT69_ORYGL, I1NW17_ORYGL, I1P075_ORYGL, I1P076_ORYGL, I1P1R0_ORYGL, I1P3A4_ORYGL, I1P5A9_ORYGL, I1P5C4_ORYGL, I1P6T0_ORYGL, I1P774_ORYGL, I1PBD5_ORYGL, I1PFH8_ORYGL, I1PPD7_ORYGL, I1Q6V9_ORYGL, I1QGU5_ORYGL, I1QII0_ORYGL, I1QMK9_ORYGL, I1QPN6_ORYGL, I1QVB6_ORYGL, I1QX03_ORYGL, I1R4W1_ORYGL
Clathrin vesicle coat, and EH domain: I1NPM9_ORYGL, I1NT69_ORYGL, I1P075_ORYGL, I1P076_ORYGL, I1P1R0_ORYGL, I1P3A4_ORYGL, I1P5A9_ORYGL, I1P5C4_ORYGL, I1P6T0_ORYGL, I1P774_ORYGL, I1PBD5_ORYGL, I1PPD7_ORYGL, I1Q6V9_ORYGL, I1QGU5_ORYGL, I1QII0_ORYGL, I1QMK9_ORYGL, I1QX03_ORYGL, I1R4W1_ORYGL
Mixed, incl. LDL clearance, and Ribosomal protein L27: I1NPM9_ORYGL, I1P075_ORYGL, I1P076_ORYGL, I1P3A4_ORYGL, I1P5A9_ORYGL, I1P6T0_ORYGL, I1PBD5_ORYGL, I1QGU5_ORYGL, I1QII0_ORYGL, I1QMK9_ORYGL, I1QX03_ORYGL, I1R4W1_ORYGL
LDL clearance, and AP-1/2/4 complex subunit beta: I1NPM9_ORYGL, I1P3A4_ORYGL, I1P6T0_ORYGL, I1PBD5_ORYGL, I1R4W1_ORYGL
Mixed, incl. U-box domain, and Armadillo/beta-catenin-like repeat: I1PCJ8_ORYGL, I1QIG6_ORYGL, I1QIR0_ORYGL, I1QMZ8_ORYGL, I1QNR5_ORYGL
AP-type membrane coat adaptor complex, and Negative regulation of endocytosis: I1NMZ4_ORYGL, I1NNJ4_ORYGL, I1NNV3_ORYGL, I1NPU6_ORYGL, I1NR14_ORYGL, I1NUN0_ORYGL, I1NVP3_ORYGL, I1P5A8_ORYGL, I1P670_ORYGL, I1PG45_ORYGL, I1PGM2_ORYGL, I1PGM3_ORYGL, I1PKP6_ORYGL, I1PV63_ORYGL, I1PXK2_ORYGL, I1PZV4_ORYGL, I1Q932_ORYGL, I1QAD7_ORYGL, I1QAE3_ORYGL, I1QC96_ORYGL, I1QF19_ORYGL, I1QIE3_ORYGL, I1QK54_ORYGL, I1QKL6_ORYGL, I1QQ24_ORYGL, I1QTV0_ORYGL, I1QVX1_ORYGL, I1R195_ORYGL, I1R1Y1_ORYGL, I1R398_ORYGL, I1R6S8_ORYGL
AP-type membrane coat adaptor complex, and RecQ family helicase-topoisomerase III complex: I1NNJ4_ORYGL, I1NNV3_ORYGL, I1NPU6_ORYGL, I1NR14_ORYGL, I1NUN0_ORYGL, I1NVP3_ORYGL, I1P5A8_ORYGL, I1P670_ORYGL, I1PG45_ORYGL, I1PGM2_ORYGL, I1PGM3_ORYGL, I1PKP6_ORYGL, I1PV63_ORYGL, I1PXK2_ORYGL, I1PZV4_ORYGL, I1QAE3_ORYGL, I1QC96_ORYGL, I1QF19_ORYGL, I1QIE3_ORYGL, I1QK54_ORYGL, I1QKL6_ORYGL, I1QQ24_ORYGL, I1QTV0_ORYGL, I1QVX1_ORYGL, I1R398_ORYGL, I1R6S8_ORYGL
AP-type membrane coat adaptor complex: I1NNJ4_ORYGL, I1NNV3_ORYGL, I1NPU6_ORYGL, I1NR14_ORYGL, I1NUN0_ORYGL, I1NVP3_ORYGL, I1P5A8_ORYGL, I1PG45_ORYGL, I1PGM3_ORYGL, I1PV63_ORYGL, I1PXK2_ORYGL, I1PZV4_ORYGL, I1QC96_ORYGL, I1QF19_ORYGL, I1QIE3_ORYGL, I1QK54_ORYGL, I1QKL6_ORYGL, I1QQ24_ORYGL, I1QTV0_ORYGL, I1R398_ORYGL, I1R6S8_ORYGL
AP-type membrane coat adaptor complex: I1NNJ4_ORYGL, I1NPU6_ORYGL, I1NR14_ORYGL, I1NUN0_ORYGL, I1NVP3_ORYGL, I1PG45_ORYGL, I1PGM3_ORYGL, I1PV63_ORYGL, I1PZV4_ORYGL, I1QC96_ORYGL, I1QKL6_ORYGL, I1QQ24_ORYGL, I1R398_ORYGL, I1R6S8_ORYGL
AP-1 adaptor complex, and Clathrin complex: I1NPU6_ORYGL, I1PGM3_ORYGL, I1PZV4_ORYGL, I1R398_ORYGL, I1R6S8_ORYGL
AP-3 adaptor complex, and Clathrin adaptor, mu subunit: I1NNJ4_ORYGL, I1NVP3_ORYGL, I1PV63_ORYGL, I1QKL6_ORYGL, I1QQ24_ORYGL
RecQ family helicase-topoisomerase III complex, and Glucosylceramidase activity: I1P670_ORYGL, I1PGM2_ORYGL, I1PKP6_ORYGL, I1QAE3_ORYGL, I1QVX1_ORYGL
BLOC complex, and BORC complex: I1NY36_ORYGL, I1P599_ORYGL, I1PPR8_ORYGL, I1PZY8_ORYGL, I1QFP9_ORYGL, I1QSP0_ORYGL, I1QX58_ORYGL, I1R5W0_ORYGL
Mixed, incl. G protein activity, and BEACH domain: I1NMQ3_ORYGL, I1NXF4_ORYGL, I1NY22_ORYGL, I1PFD6_ORYGL, I1PQQ9_ORYGL, I1PU65_ORYGL, I1PYJ5_ORYGL, I1Q122_ORYGL, I1Q4P8_ORYGL, I1QA21_ORYGL
G protein activity, and PH-BEACH domain: I1NXF4_ORYGL, I1PFD6_ORYGL, I1PQQ9_ORYGL, I1PYJ5_ORYGL, I1Q4P8_ORYGL
Mixed, incl. SANT domain, and Leucine-rich repeat, cysteine-containing subtype: I1NKD3_ORYGL, I1NPF4_ORYGL, I1NPF5_ORYGL, I1NSS3_ORYGL, I1NUL7_ORYGL, I1P117_ORYGL, I1P265_ORYGL, I1P294_ORYGL, I1P345_ORYGL, I1P6D6_ORYGL, I1P9B2_ORYGL, I1PDM3_ORYGL, I1PK23_ORYGL, I1PKE9_ORYGL, I1PMS7_ORYGL, I1PS48_ORYGL, I1PT59_ORYGL, I1PTB8_ORYGL, I1PTP9_ORYGL, I1PW29_ORYGL, I1PW67_ORYGL, I1PZY1_ORYGL, I1PZY4_ORYGL, I1PZY5_ORYGL, I1Q3E5_ORYGL, I1Q3G6_ORYGL, I1Q4H7_ORYGL, I1QFN7_ORYGL, I1QFU7_ORYGL, I1QGB9_ORYGL, I1QGC0_ORYGL, I1QGC1_ORYGL, I1QGD2_ORYGL, I1QLT4_ORYGL, I1QMS0_ORYGL, I1QSS3_ORYGL, I1QV56_ORYGL, I1QVU9_ORYGL, I1QVZ1_ORYGL, I1QX35_ORYGL, I1R0H0_ORYGL, I1R731_ORYGL
Mixed, incl. SANT domain, and Leucine-rich repeat, cysteine-containing subtype: I1NKD3_ORYGL, I1NPF4_ORYGL, I1NPF5_ORYGL, I1NSS3_ORYGL, I1NUL7_ORYGL, I1P265_ORYGL, I1P294_ORYGL, I1P345_ORYGL, I1P6D6_ORYGL, I1PDM3_ORYGL, I1PK23_ORYGL, I1PKE9_ORYGL, I1PMS7_ORYGL, I1PS48_ORYGL, I1PT59_ORYGL, I1PTB8_ORYGL, I1PTP9_ORYGL, I1PW29_ORYGL, I1PW67_ORYGL, I1PZY1_ORYGL, I1PZY4_ORYGL, I1PZY5_ORYGL, I1Q3E5_ORYGL, I1Q3G6_ORYGL, I1Q4H7_ORYGL, I1QFN7_ORYGL, I1QFU7_ORYGL, I1QGB9_ORYGL, I1QGC0_ORYGL, I1QGC1_ORYGL, I1QGD2_ORYGL, I1QLT4_ORYGL, I1QV56_ORYGL, I1QVZ1_ORYGL, I1QX35_ORYGL, I1R0H0_ORYGL, I1R731_ORYGL
